Nitrate reduction (assimilation) in Mycolicibacterium hassiacum DSM 44199

Class: Nitrogen metabolism. Proteins placed by automatic annotation (unreviewed entries).

Member: assimilatory sulfite reductase (ferredoxin) (EC 1.8.7.1). Genes: nirB (C731_2197, K5BJW6)
  hydrogen sulfide + 6 oxidized [2Fe-2S]-[ferredoxin] + 3 H2O = sulfite + 6 reduced [2Fe-2S]-[ferredoxin] + 7 H(+) [RHEA:23132]
